Tetrahydrofolate interconversion in Hoskinsella hominis

Class: One-carbon metabolism. Proteins placed by automatic annotation (unreviewed entries).

Member: glycine hydroxymethyltransferase (EC 2.1.2.1). Genes: glyA (H9Q80_08220, A0A7G9GSX8)
  (6R)-5,10-methylene-5,6,7,8-tetrahydrofolate + glycine + H2O = (6S)-5,6,7,8-tetrahydrofolate + L-serine [RHEA:15481]
Member: formate--tetrahydrofolate ligase (EC 6.3.4.3). Genes: fhs (H9Q80_07715, A0A7G9GSN3)
  (6S)-5,6,7,8-tetrahydrofolate + formate + ATP = (6R)-10-formyltetrahydrofolate + ADP + phosphate [RHEA:20221]
Member: methenyltetrahydrofolate cyclohydrolase (EC 3.5.4.9); methylenetetrahydrofolate dehydrogenase (NADP(+)) (EC 1.5.1.5). Genes: folD (H9Q80_02915, A0A7G9GQ39)
  (6R)-5,10-methenyltetrahydrofolate + H2O = (6R)-10-formyltetrahydrofolate + H(+) [RHEA:23700]
  (6R)-5,10-methylene-5,6,7,8-tetrahydrofolate + NADP(+) = (6R)-5,10-methenyltetrahydrofolate + NADPH [RHEA:22812]
